A KEGG organism pathway
Organism: Acinetobacter junii (Prokaryotes > Bacteria > other Gammaproteobacteria > Acinetobacter)
Projected from a reference pathway through KEGG orthologs, so not all of it need apply to this organism.
Only part of this genome's gene assignments is listed here.

[Genes]
- BVL33_02795: phospho-N-acetylmuramoyl-pentapeptide-transferase [K01000; EC 2.7.8.13]
- BVL33_12155: alanine racemase [K01775; EC 5.1.1.1]
- BVL33_02145: D-alanine--D-alanine ligase [K01921; EC 6.3.2.4]
- BVL33_02790: UDP-N-acetylmuramoyl-tripeptide--D-alanyl-D-alanine ligase [K01929; EC 6.3.2.10]
- BVL33_02135: UDP-N-acetylglucosamine--N-acetylmuramyl-(pentapeptide) pyrophosphoryl-undecaprenol N-acetylglucosamine transferase [K02563; EC 2.4.1.227]

Name of this pathway: Vancomycin resistance - Acinetobacter junii
KEGG pathway ajn01502
Class: Human Diseases > Drug resistance: antimicrobial
